A KEGG organism pathway
Organism: Octadecabacter temperatus (Prokaryotes > Bacteria > Alphaproteobacteria > Octadecabacter)
Derived from the reference map by orthology, which does not show that the pathway is active here.

## Reaction sequence 1 (genes listed for only part of it)
Step 1: Acetyl-CoA => Malonyl-CoA. ATP + Acetyl-CoA + HCO3- <=> ADP + Orthophosphate + Malonyl-CoA (R00742, EC 6.4.1.2). Catalysed by acetyl-CoA carboxylase, biotin carboxylase subunit: accC (OSB_11780); acetyl-CoA carboxylase carboxyl transferase subunit alpha: accA_1 (OSB_06050), accA_2 (OSB_28810); acetyl-CoA carboxylase carboxyl transferase subunit beta: accD (OSB_01230); acetyl-CoA carboxylase biotin carboxyl carrier protein: accB (OSB_11790).
Step 2: Malonyl-CoA => 3-Oxopropanoate. Reaction R00740. No gene is listed for this step.
Step 3: 3-Oxopropanoate => 3-Hydroxypropanoate. Reaction R09289. No gene is listed for this step.
Step 4: 3-Hydroxypropanoate => 3-Hydroxypropionyl-CoA. Reaction R09286. No gene is listed for this step.
Step 5: 3-Hydroxypropionyl-CoA => Propenoyl-CoA. Reaction R03045. No gene is listed for this step.
Step 6: Propenoyl-CoA => Propanoyl-CoA. Reaction R00919. No gene is listed for this step.
Step 7: Propanoyl-CoA => (S)-Methylmalonyl-CoA. Reaction R01859. No gene is listed for this step.
Step 8: (S)-Methylmalonyl-CoA => (R)-Methylmalonyl-CoA. (R)-Methylmalonyl-CoA <=> (S)-Methylmalonyl-CoA (R02765, EC 5.1.99.1). Catalysed by methylmalonyl-CoA/ethylmalonyl-CoA epimerase: OSB_23640.
Step 9: (R)-Methylmalonyl-CoA <=> Succinyl-CoA (R00833, EC 5.4.99.2). Catalysed by methylmalonyl-CoA mutase: scpA_2 (OSB_22240).
Step 10: Succinyl-CoA => Succinate. Reaction R00406. No gene is listed for this step.
Step 11: Succinate <=> Fumarate. Quinone + Succinate <=> Hydroquinone + Fumarate (R02164, EC 1.3.5.1). Catalysed by succinate dehydrogenase flavoprotein subunit: sdhA (OSB_04820); succinate dehydrogenase iron-sulfur subunit: sdhB (OSB_04850); succinate dehydrogenase cytochrome b subunit: OSB_04800; succinate dehydrogenase membrane anchor subunit: OSB_04810.
Step 12: Fumarate <=> (S)-Malate. (S)-Malate <=> Fumarate + H2O (R01082, EC 4.2.1.2). Catalysed by fumarate hydratase, class II: fumC (OSB_17590).
Step 13: (S)-Malate => L-Malyl-CoA. Reaction R00406. No gene is listed for this step.
Step 14: L-Malyl-CoA <=> Acetyl-CoA + Glyoxylate (R00473, EC 4.1.3.24). Catalysed by malyl-CoA/(S)-citramalyl-CoA lyase: mcl1 (OSB_28710).
Step 15: From the product of step 6: Propanoyl-CoA => L-erythro-3-Methylmalyl-CoA. Propanoyl-CoA + Glyoxylate <=> L-erythro-3-Methylmalyl-CoA (R00934, EC 4.1.3.24). Catalysed by malyl-CoA/(S)-citramalyl-CoA lyase: mcl1.
Step 16: L-erythro-3-Methylmalyl-CoA => 2-Methylfumaryl-CoA. L-erythro-3-Methylmalyl-CoA <=> 2-Methylfumaryl-CoA + H2O (R05076, EC 4.2.1.148). Catalysed by 2-methylfumaryl-CoA hydratase: OSB_04790.
Step 17: 2-Methylfumaryl-CoA => 3-Methylfumaryl-CoA. Reaction R09283. No gene is listed for this step.
Step 18: 3-Methylfumaryl-CoA => (3S)-Citramalyl-CoA. 3-Methylfumaryl-CoA + H2O <=> (3S)-Citramalyl-CoA (R09282, EC 4.2.1.153). Catalysed by 3-methylfumaryl-CoA hydratase: OSB_01640.
Step 19: (3S)-Citramalyl-CoA <=> Acetyl-CoA + Pyruvate (R00237, EC 4.1.3.25). Catalysed by malyl-CoA/(S)-citramalyl-CoA lyase: mcl1.

## Reaction sequence 2 (genes listed for only part of it)
Step 1: Acetyl-CoA => Pyruvate. Reaction R01196 or R10866. No gene is listed for this step.
Step 2: Pyruvate => Phosphoenolpyruvate. ATP + Pyruvate + Orthophosphate <=> AMP + Phosphoenolpyruvate + Diphosphate (R00206, EC 2.7.9.1). Catalysed by pyruvate, orthophosphate dikinase: ppdK (OSB_09690).
Step 3: Phosphoenolpyruvate => Oxaloacetate. Reaction R00345. No gene is listed for this step.
- Alternative to steps 2-3: Pyruvate => Oxaloacetate. ATP + Pyruvate + HCO3- <=> ADP + Orthophosphate + Oxaloacetate (R00344, EC 6.4.1.1). Catalysed by pyruvate carboxylase: cfiB (OSB_10810).
Step 4: Oxaloacetate => (S)-Malate. (S)-Malate + NAD+ <=> Oxaloacetate + NADH + H+ (R00342, EC 1.1.1.37). Catalysed by malate dehydrogenase: mdh (OSB_04730).
Step 5: (S)-Malate <=> Fumarate. Reaction R01082 (fumC), as in step 12 of reaction sequence 1.
Step 6: Fumarate <=> Succinate. Reaction R02164 (sdhA, sdhB, OSB_04800, OSB_04810), as in step 11 of reaction sequence 1.
Step 7: Succinate => Succinyl-CoA. ATP + Succinate + CoA <=> ADP + Orthophosphate + Succinyl-CoA (R00405, EC 6.2.1.5). Catalysed by succinyl-CoA synthetase alpha subunit: sucD (OSB_04660); succinyl-CoA synthetase beta subunit: sucC (OSB_04690).
Step 8: Succinyl-CoA => 2-Oxoglutarate. Reaction R01197. No gene is listed for this step.
Step 9: 2-Oxoglutarate => Isocitrate. Isocitrate + NADP+ <=> 2-Oxoglutarate + CO2 + NADPH + H+ (R00267, EC 1.1.1.42). Catalysed by isocitrate dehydrogenase: icd_1 (OSB_03930), icd_2 (OSB_13380).
Step 10: Isocitrate => cis-Aconitate. Isocitrate <=> cis-Aconitate + H2O (R01900, EC 4.2.1.3). Catalysed by aconitate hydratase 2 / 2-methylisocitrate dehydratase: acnB (OSB_33140); aconitate hydratase A / 2-methylisocitrate dehydratase: acnA (OSB_19920).
Step 11: cis-Aconitate => Citrate. Citrate <=> cis-Aconitate + H2O (R01325, EC 4.2.1.3). Catalysed by aconitate hydratase 2 / 2-methylisocitrate dehydratase: acnB; aconitate hydratase A / 2-methylisocitrate dehydratase: acnA.
Step 12: Citrate => (3S)-Citryl-CoA. Reaction R01322. No gene is listed for this step.
Step 13: (3S)-Citryl-CoA => Oxaloacetate + Acetyl-CoA. Reaction R00354. No gene is listed for this step.

## Further reactions
- Acetoacetyl-CoA => Acetyl-CoA. 2 Acetyl-CoA <=> CoA + Acetoacetyl-CoA (R00238, EC 2.3.1.9). Catalysed by acetyl-CoA C-acetyltransferase: fadA_1 (OSB_22780), fadA_2 (OSB_26190), phbA (OSB_29390).
- Formate + Tetrahydrofolate => 10-Formyltetrahydrofolate. Tetrahydrofolate + Formate + ATP <=> ADP + Orthophosphate + 10-Formyltetrahydrofolate (R00943, EC 6.3.4.3). Catalysed by formate--tetrahydrofolate ligase: fhs (OSB_07200).
- 10-Formyltetrahydrofolate => 5,10-Methenyltetrahydrofolate. 5,10-Methenyltetrahydrofolate + H2O <=> 10-Formyltetrahydrofolate + H+ (R01655, EC 3.5.4.9). Catalysed by methylenetetrahydrofolate dehydrogenase (NADP+) / methenyltetrahydrofolate cyclohydrolase: folD (OSB_07210).
- 5,10-Methenyltetrahydrofolate => 5,10-Methylenetetrahydrofolate. 5,10-Methylenetetrahydrofolate + NADP+ <=> 5,10-Methenyltetrahydrofolate + NADPH (R01220, EC 1.5.1.5). Catalysed by methylenetetrahydrofolate dehydrogenase (NADP+) / methenyltetrahydrofolate cyclohydrolase: folD.
- 5,10-Methylenetetrahydrofolate => 5-Methyltetrahydrofolate. 5-Methyltetrahydrofolate + NAD+ <=> 5,10-Methylenetetrahydrofolate + NADH + H+ (R07168, EC 1.5.1.54). Catalysed by methylenetetrahydrofolate reductase (NADH): metF (OSB_08380), OSB_14000.
- Acetyl phosphate <=> Acetate. ATP + Acetate <=> ADP + Acetyl phosphate (R00315, EC 2.7.2.1). Catalysed by acetate kinase: ackA (OSB_27950).
- Acetate => Acetyl-CoA. ATP + Acetate + CoA <=> AMP + Diphosphate + Acetyl-CoA (R00235, EC 6.2.1.1). Catalysed by acetyl-CoA synthetase: acsA_1 (OSB_11810).

This pathway is Carbon fixation pathways in prokaryotes - Octadecabacter temperatus.
KEGG pathway otm00720
Class: Metabolism > Energy metabolism
